Lipoate biosynthesis in Novosphingobium resinovorum SA1

Genome GCF_001742225.1 (Alphaproteobacteria); 2 of 3 orthologous groups present.

- LipA, Lipoate synthase (COG0320; EC 2.8.1.8): BES08_RS04285 (WP_036524940.1, 319 aa)
  [[Fe-S] cluster scaffold protein carrying a second [4Fe-4S](2+) cluster] + N(6)-octanoyl-L-lysyl-[protein] + 2 oxidized [2Fe-2S]-[ferredoxin] + 2 S-adenosyl-L-methionine + 4 H(+) = [[Fe-S] cluster scaffold protein] + N(6)-[(R)-dihydrolipoyl]-L-lysyl-[protein] + 4 Fe(3+) + 2 hydrogen sulfide + 2 5'-deoxyadenosine + 2 L-methionine + 2 reduced [2Fe-2S]-[ferredoxin]
- LipB, Lipoate-protein ligase B (COG0321; EC 2.3.1.181): BES08_RS10310 (WP_008832758.1, 226 aa)
  octanoyl-[ACP] + L-lysyl-[protein] = N(6)-octanoyl-L-lysyl-[protein] + holo-[ACP] + H(+)
Not found in this genome: LplA (COG0095)
